Streptococcus thermophilus CBC-S77: enzymatic reactions outside pathways, EC 3.4

Source: Streptococcus_thermophilus_CBC_S77_PGDB

Reactions:
- H2O + a protein => 2 peptide + 2 H+ (EC 3.4.21.107; 3.4.21.107-RXN)
   enzyme: Serine protease Do-like HtrA, encoded by htrA (NDNNOAAD_00635)
   enzyme: Beta-barrel assembly-enhancing protease, encoded by bepA (NDNNOAAD_00281)
- a [protein] with an N-terminal L-glutamate + H2O => L-glutamate + a peptide (EC 3.4.11.7; 3.4.11.7-RXN)
   enzyme: Glutamyl aminopeptidase, encoded by pepA (NDNNOAAD_01201)
- γ-L-glutamyl-(S)-methyl-L-cysteine + H2O <=> L-glutamate + S-methyl-L-cysteine (EC 3.4.11.7; RXN-16201)
   enzyme: Glutamyl aminopeptidase, encoded by pepA (NDNNOAAD_01201)
- γ-L-glutamyl-[(S)-allyl]-L-cysteine + H2O => L-glutamate + S-allyl-L-cysteine (EC 3.4.11.7; RXN-16194)
   enzyme: Glutamyl aminopeptidase, encoded by pepA (NDNNOAAD_01201)
- γ-L-glutamyl-(S)-trans-1-propenyl-L-cysteine + H2O => L-glutamate + S-trans-1-propenyl-L-cysteine (EC 3.4.11.7; RXN-16190)
   enzyme: Glutamyl aminopeptidase, encoded by pepA (NDNNOAAD_01201)
- a peptide with an N-terminal L-alanine + H2O => L-alanine + a peptide (EC 3.4.11.14, 3.4.11.2; 3.4.11.2-RXN)
   enzyme: Aminopeptidase N, encoded by pepN (NDNNOAAD_01671)
- an N-terminal-L-methionyl-glycyl-[protein] + H2O => an N-terminal glycyl-[protein] + L-methionine (EC 3.4.11.18; RXN-17875)
   enzyme: Methionine aminopeptidase 1, encoded by map (NDNNOAAD_00900)
- an N-terminal-L-methionyl-L-valyl-[protein] + H2O => an N-terminal L-valyl-[protein] + L-methionine (EC 3.4.11.18; RXN-17878)
   enzyme: Methionine aminopeptidase 1, encoded by map (NDNNOAAD_00900)
- an N-terminal-L-methionyl-L-cysteinyl-[protein] + H2O => an N-terminal L-cysteinyl-[protein] + L-methionine (EC 3.4.11.18; RXN-17874)
   enzyme: Methionine aminopeptidase 1, encoded by map (NDNNOAAD_00900)
- an N-terminal-L-methionyl-L-threonyl-[protein] + H2O => an N-terminal L-threonyl-[protein] + L-methionine (EC 3.4.11.18; RXN-17877)
   enzyme: Methionine aminopeptidase 1, encoded by map (NDNNOAAD_00900)
- an N-terminal-L-methionyl-L-seryl-[protein] + H2O => an N-terminal L-seryl-[protein] + L-methionine (EC 3.4.11.18; RXN-17876)
   enzyme: Methionine aminopeptidase 1, encoded by map (NDNNOAAD_00900)
- a peptide with an N-terminal L-methionine + H2O => L-methionine + a peptide (EC 3.4.11.18; 3.4.11.18-RXN)
   enzyme: Methionine aminopeptidase 1, encoded by map (NDNNOAAD_00900)
- an N-terminal-L-methionyl-L-alanyl-[protein] + H2O => an N-terminal L-alanyl-[protein] + L-methionine (EC 3.4.11.18; RXN-17873)
   enzyme: Methionine aminopeptidase 1, encoded by map (NDNNOAAD_00900)
- H2O + type-1 transmembrane proteins => cleaved type-1 transmembrane proteins (EC 3.4.21.105; 3.4.21.105-RXN)
   enzyme: Rhomboid protease GluP, encoded by gluP (NDNNOAAD_00853)
- H2O + a protein => 2 peptide + 2 H+ (EC 3.4.24.11; 3.4.24.11-RXN)
   enzyme: Neutral endopeptidase, encoded by pepO (NDNNOAAD_00667)
- a protein + 2 H2O + ATP => 2 peptide + ADP + phosphate + 3 H+ (EC 3.4.24; RXN-21299)
   enzyme: ATP-dependent zinc metalloprotease FtsH, encoded by ftsH (NDNNOAAD_00649)
- an aminopeptidase substrate + H2O => a peptide + a proteinogenic amino acid + 2 H+ (EC 3.4.11; RXN0-5052)
   enzyme: Aminopeptidase YpdF, encoded by ypdF (NDNNOAAD_00480)
- a peptide with an N-terminal L-proline + H2O => L-proline + a peptide (EC 3.4.11.5; 3.4.11.5-RXN)
   enzyme: Proline iminopeptidase, encoded by pip (NDNNOAAD_00746)
- a dipeptide with a C-terminal L-proline + H2O => a proteinogenic amino acid + L-proline (EC 3.4.13.9; 3.4.13.9-RXN)
   enzyme: Xaa-Pro dipeptidase, encoded by pepQ (NDNNOAAD_01424)
- a protein + ATP + 2 H2O => 2 peptide + ADP + phosphate + 3 H+ (EC 3.4.21.92; 3.4.21.92-RXN)
   enzyme: ATP-dependent Clp protease ATP-binding subunit ClpX, encoded by clpX (NDNNOAAD_00158)
   enzyme: ATP-dependent Clp protease proteolytic subunit, encoded by clpP (NDNNOAAD_01375)
- a peptide with a leader sequence + H2O => a peptide + a leader sequence (EC 3.4.21.89; 3.4.21.89-RXN)
   enzyme: Signal peptidase IB, encoded by spsB_2 (NDNNOAAD_00952), spsB_1 (NDNNOAAD_00282)
- a tripeptide + H2O => a proteinogenic amino acid + a dipeptide (EC 3.4.11.4; 3.4.11.4-RXN)
   enzyme: Peptidase T, encoded by pepT (NDNNOAAD_00283)
- bleomycin B2 + H2O => deamido-bleomycin B2 + ammonium (EC 3.4.22.40; RXN-21219)
   enzyme: Aminopeptidase C, encoded by pepC (NDNNOAAD_01094)
- bleomycin A2 + H2O => deamido-bleomycin A2 + ammonium (EC 3.4.22.40; RXN-21220)
   enzyme: Aminopeptidase C, encoded by pepC (NDNNOAAD_01094)
- a bleomycin + H2O => a deamido-bleomycin + ammonium (EC 3.4.22.40; 3.4.22.40-RXN)
   enzyme: Aminopeptidase C, encoded by pepC (NDNNOAAD_01094)
